# Staurosporine biosynthesis - Actinoallomurus sp. NBC_01490
KEGG pathway actq00404
Organism: Actinoallomurus sp. NBC_01490 (Prokaryotes > Bacteria > Actinomycetota > Actinoallomurus)
Projected from a reference pathway through KEGG orthologs, so not all of it need apply to this organism.
Class: Metabolism > Biosynthesis of other secondary metabolites

## Reactions
3'-Demethylstaurosporine => Staurosporine. S-Adenosyl-L-methionine + 3'-Demethylstaurosporine <=> S-Adenosyl-L-homocysteine + Staurosporine (R05757, EC 2.1.1.139). Catalysed by O-methyltransferase StaMB: OG417_05145.
Monodechloroaminopyrrolnitrin => Aminopyrrolnitrin. Monodechloroaminopyrrolnitrin + FADH2 + Cl- + Oxygen + H+ <=> Aminopyrrolnitrin + FAD + 2 H2O (R11106, EC 1.14.19.-). Catalysed by tetracycline 7-halogenase / FADH2 O2-dependent halogenase: OG417_42950.
